Lipid metabolism > phytosterol biosynthesis > phytosterol glycosylation
Marchantia polymorpha, MapMan bin assignment (PLAZA 5.0)

Identifier: 5.5.3
Parent bin: Lipid metabolism > phytosterol biosynthesis
Child terms with annotated genes: Lipid metabolism > phytosterol biosynthesis > phytosterol glycosylation > UDP-glucose:sterol glucosyltransferase (1)

Lipid metabolism > phytosterol biosynthesis > phytosterol glycosylation > UDP-glucose:sterol glucosyltransferase (1):
- Mapoly0072s0049
